# Alanine, aspartate and glutamate metabolism - Leuconostoc kimchii
KEGG pathway lki00250
Organism: Leuconostoc kimchii (Prokaryotes > Bacteria > Bacilli > Leuconostoc)
Projected from a reference pathway through KEGG orthologs, so not all of it need apply to this organism.
Only part of this genome's gene assignments is listed here.
Class: Metabolism > Amino acid metabolism

[Reactions]
* Succinate semialdehyde => Succinate. Succinate semialdehyde + NAD+ + H2O <=> Succinate + NADH + H+ (R00713, EC 1.2.1.16). Catalysed by succinate-semialdehyde dehydrogenase / glutarate-semialdehyde dehydrogenase: LKI_08010.
* Succinate semialdehyde => Succinate. Succinate semialdehyde + NADP+ + H2O <=> Succinate + NADPH + H+ (R00714, EC 1.2.1.16, 1.2.1.79). Catalysed by succinate-semialdehyde dehydrogenase / glutarate-semialdehyde dehydrogenase: LKI_08010.
* L-Glutamate => L-Glutamine. ATP + L-Glutamate + Ammonia <=> ADP + Orthophosphate + L-Glutamine (R00253, EC 6.3.1.2). Catalysed by glutamine synthetase: LKI_09005.
* L-Glutamine => Ammonia + L-Glutamate. L-Glutamine + H2O <=> L-Glutamate + Ammonia (R00256, EC 3.5.1.2, 6.3.5.5). Catalysed by carbamoyl-phosphate synthase large subunit: carB (LKI_01250), carB (LKI_09065); carbamoyl-phosphate synthase small subunit: LKI_09060; phosphoribosylformylglycinamidine synthase subunit PurQ / glutaminase: LKI_01625.
* L-Glutamine => Carbamoyl phosphate. 2 ATP + L-Glutamine + HCO3- + H2O <=> 2 ADP + Orthophosphate + L-Glutamate + Carbamoyl phosphate (R00575, EC 6.3.5.5). Catalysed by carbamoyl-phosphate synthase large subunit: carB; carbamoyl-phosphate synthase small subunit: LKI_09060.
* 2-Oxoglutaramate => 2-Oxoglutarate. 2-Oxoglutaramate + H2O <=> 2-Oxoglutarate + Ammonia (R00269, EC 3.5.1.3). Catalysed by omega-amidase: LKI_02985.
* L-Glutamine => D-Glucosamine 6-phosphate. L-Glutamine + D-Fructose 6-phosphate <=> L-Glutamate + D-Glucosamine 6-phosphate (R00768, EC 2.6.1.16). Catalysed by glutamine---fructose-6-phosphate transaminase (isomerizing): LKI_01510.
* L-Glutamine => 5-Phosphoribosylamine. 5-Phosphoribosylamine + Diphosphate + L-Glutamate <=> L-Glutamine + 5-Phospho-alpha-D-ribose 1-diphosphate + H2O (R01072, EC 2.4.2.14). Catalysed by amidophosphoribosyltransferase: LKI_01615.
* 2-Oxosuccinamate => Oxaloacetate. 2-Oxosuccinamate + H2O <=> Oxaloacetate + Ammonia (R00348, EC 3.5.1.3). Catalysed by omega-amidase: LKI_02985.
* L-Asparagine => L-Aspartate. L-Asparagine + H2O <=> L-Aspartate + Ammonia (R00485, EC 3.5.1.1). Catalysed by L-asparaginase: LKI_09885.
* L-Aspartate => Fumarate. L-Aspartate <=> Fumarate + Ammonia (R00490, EC 4.3.1.1). Catalysed by aspartate ammonia-lyase: LKI_04295.
* L-Aspartate => N6-(1,2-Dicarboxyethyl)-AMP. GTP + IMP + L-Aspartate <=> GDP + Orthophosphate + N6-(1,2-Dicarboxyethyl)-AMP (R01135, EC 6.3.4.4). Catalysed by adenylosuccinate synthase: LKI_08210.
* N6-(1,2-Dicarboxyethyl)-AMP => Fumarate. N6-(1,2-Dicarboxyethyl)-AMP <=> Fumarate + AMP (R01083, EC 4.3.2.2). Catalysed by adenylosuccinate lyase: LKI_01570.
* L-Aspartate => N-Carbamoyl-L-aspartate. Carbamoyl phosphate + L-Aspartate <=> Orthophosphate + N-Carbamoyl-L-aspartate (R01397, EC 2.1.3.2). Catalysed by aspartate carbamoyltransferase catalytic subunit: pyrB (LKI_01265).
* L-Aspartate => N-(L-Arginino)succinate. ATP + L-Citrulline + L-Aspartate <=> AMP + Diphosphate + N-(L-Arginino)succinate (R01954, EC 6.3.4.5). Catalysed by argininosuccinate synthase: LKI_08760.
* N-(L-Arginino)succinate => Fumarate. N-(L-Arginino)succinate <=> Fumarate + L-Arginine (R01086, EC 4.3.2.1). Catalysed by argininosuccinate lyase: LKI_08765.
